# D-Amino acid metabolism - Hydrogenophaga sp. SNF1
KEGG pathway hydr00470
Organism: Hydrogenophaga sp. SNF1 (Prokaryotes > Bacteria > Betaproteobacteria > Hydrogenophaga)
Derived from the reference map by orthology, which does not show that the pathway is active here.
Class: Metabolism > Metabolism of other amino acids

Reactions:
* D-Ornithine <=> 5-Amino-2-oxopentanoic acid. D-Ornithine + 2-Oxo acid <=> 5-Amino-2-oxopentanoic acid + D-Amino acid (R02459, EC 2.6.1.21). Catalysed by D-alanine transaminase: SOM08_21010.
* D-Arginine <=> 5-Guanidino-2-oxopentanoate. D-Arginine + 2-Oxo acid <=> 5-Guanidino-2-oxopentanoate + D-Amino acid (R02924, EC 2.6.1.21). Catalysed by D-alanine transaminase: SOM08_21010.
* L-Alanine <=> D-Alanine (R00401, EC 5.1.1.1). Catalysed by alanine racemase: alr (SOM08_00995).
* D-Alanine <=> Pyruvate. D-Alanine + 2-Oxoglutarate <=> Pyruvate + D-Glutamate (R01148, EC 2.6.1.21). Catalysed by D-alanine transaminase: SOM08_21010.
* D-Alanine => D-Alanyl-D-alanine. ATP + 2 D-Alanine <=> ADP + Orthophosphate + D-Alanyl-D-alanine (R01150, EC 6.3.2.4). Catalysed by D-alanine-D-alanine ligase: SOM08_17635.
* D-Alanine <=> Pyruvate. D-Amino acid + Pyruvate <=> 2-Oxo acid + D-Alanine (R01344, EC 2.6.1.21). Catalysed by D-alanine transaminase: SOM08_21010.
* D-Glutamate => UDP-N-acetylmuramoyl-L-alanyl-D-glutamate. ATP + UDP-N-acetylmuramoyl-L-alanine + D-Glutamate <=> ADP + Orthophosphate + UDP-N-acetylmuramoyl-L-alanyl-D-glutamate (R02783, EC 6.3.2.9). Catalysed by UDP-N-acetylmuramoylalanine--D-glutamate ligase: murD (SOM08_17655).
* L-Glutamate <=> D-Glutamate (R00260, EC 5.1.1.3). Catalysed by glutamate racemase: murI (SOM08_14340).
* D-Phenylalanine => Phenylpyruvate. D-Phenylalanine + H2O + Quinone <=> Phenylpyruvate + Ammonia + Hydroquinone (R01374, EC 1.4.5.1). Catalysed by D-amino-acid dehydrogenase: SOM08_00760, SOM08_13090, SOM08_14205.
* D-Phenylalanine <=> Phenylpyruvate. D-Phenylalanine + 2-Oxoglutarate <=> Phenylpyruvate + D-Glutamate (R01582, EC 2.6.1.21). Catalysed by D-alanine transaminase: SOM08_21010.
* D-Threonine <=> Acetaldehyde + Glycine. D-Threonine <=> Glycine + Acetaldehyde (R08195, EC 4.1.2.42). Catalysed by D-threonine aldolase: SOM08_02600.
* LL-2,6-Diaminoheptanedioate <=> meso-2,6-Diaminoheptanedioate (R02735, EC 5.1.1.7). Catalysed by diaminopimelate epimerase: dapF (SOM08_17735).
* meso-2,6-Diaminoheptanedioate => L-Lysine. meso-2,6-Diaminoheptanedioate <=> L-Lysine + CO2 (R00451, EC 4.1.1.20). Catalysed by diaminopimelate decarboxylase: lysA (SOM08_04355).
* D-Lysine => 6-Amino-2-oxohexanoate. D-Lysine + 2-Oxo acid <=> 6-Amino-2-oxohexanoate + D-Amino acid (R02851, EC 2.6.1.21). Catalysed by D-alanine transaminase: SOM08_21010.
